Phosphatidylethanolamine biosynthesis in Mycobacterium longobardum

Class: Phospholipid metabolism. Proteins placed by automatic annotation (unreviewed entries).

Sub-pathway: phosphatidylethanolamine from CDP-diacylglycerol
Step 2 of 2: phosphatidylserine decarboxylase (EC 4.1.1.65). Genes: psd (AWC16_12545, A0A1X1YIN9)
  a 1,2-diacyl-sn-glycero-3-phospho-L-serine + H(+) = a 1,2-diacyl-sn-glycero-3-phosphoethanolamine + CO2 [RHEA:20828]
